A KEGG organism pathway
Organism: Penaeus vannamei (Pacific white shrimp) (Eukaryotes > Animals > other Arthropods > Crustaceans)
The steps and any description are KEGG's general ones. This genome's genes are matched to them by orthology.

Reactions:
- 1D-myo-Inositol 3-phosphate => myo-Inositol. 1D-myo-Inositol 3-phosphate + H2O <=> myo-Inositol + Orthophosphate (R01187, EC 3.1.3.25). Catalysed by myo-inositol-1(or 4)-monophosphatase: 113809763.
- myo-Inositol + CDP-diacylglycerol => 1-Phosphatidyl-D-myo-inositol. CDP-diacylglycerol + myo-Inositol <=> CMP + 1-Phosphatidyl-D-myo-inositol (R01802, EC 2.7.8.11). Catalysed by CDP-diacylglycerol--inositol 3-phosphatidyltransferase: 113803172.
- 1-Phosphatidyl-D-myo-inositol => 1,2-Diacyl-sn-glycerol + Inositol 1-phosphate. 1-Phosphatidyl-D-myo-inositol + H2O <=> Inositol 1-phosphate + 1,2-Diacyl-sn-glycerol (R03332, EC 3.1.4.11). Catalysed by phosphatidylinositol phospholipase C, gamma-1: sl (113828575); phosphatidylinositol phospholipase C, delta: 113808841; phosphatidylinositol phospholipase C, beta: norpA (113817417), Plc21C (113828758); phosphatidylinositol phospholipase C, epsilon: 113816314.
- Inositol 1-phosphate => myo-Inositol. Inositol 1-phosphate + H2O <=> myo-Inositol + Orthophosphate (R01185, EC 3.1.3.25). Catalysed by myo-inositol-1(or 4)-monophosphatase: 113809763.
- 1,2-Diacyl-sn-glycerol => Phosphatidate. ATP + 1,2-Diacyl-sn-glycerol <=> ADP + Phosphatidate (R02240, EC 2.7.1.107). Catalysed by diacylglycerol kinase (ATP): Dgkepsilon (113819483), rdgA (113820835), 113824028, Dgk (113829145), 113830545, 138859310.
- 1-Phosphatidyl-D-myo-inositol => 1-Phosphatidyl-1D-myo-inositol 4-phosphate. ATP + 1-Phosphatidyl-D-myo-inositol <=> ADP + 1-Phosphatidyl-1D-myo-inositol 4-phosphate (R03361, EC 2.7.1.67). Catalysed by phosphatidylinositol 4-kinase A: Pi4KIIIalpha (113827251); phosphatidylinositol 4-kinase type 2: Pi4KIIalpha (113825205); phosphatidylinositol 4-kinase B: fwd (113808316).
- 1-Phosphatidyl-1D-myo-inositol 4-phosphate => 1-Phosphatidyl-D-myo-inositol 4,5-bisphosphate. ATP + 1-Phosphatidyl-1D-myo-inositol 4-phosphate <=> ADP + 1-Phosphatidyl-D-myo-inositol 4,5-bisphosphate (R03469, EC 2.7.1.68). Catalysed by 1-phosphatidylinositol-4-phosphate 5-kinase: 113826159.
- 1-Phosphatidyl-D-myo-inositol 4,5-bisphosphate => D-myo-Inositol 1,4,5-trisphosphate + 1,2-Diacyl-sn-glycerol. 1-Phosphatidyl-D-myo-inositol 4,5-bisphosphate + H2O <=> D-myo-Inositol 1,4,5-trisphosphate + 1,2-Diacyl-sn-glycerol (R03435, EC 3.1.4.11). Catalysed by phosphatidylinositol phospholipase C, gamma-1: sl; phosphatidylinositol phospholipase C, delta: 113808841; phosphatidylinositol phospholipase C, beta: norpA, Plc21C; phosphatidylinositol phospholipase C, epsilon: 113816314.
- D-myo-Inositol 1,4,5-trisphosphate => 1D-myo-Inositol 1,4-bisphosphate. D-myo-Inositol 1,4,5-trisphosphate + H2O <=> 1D-myo-Inositol 1,4-bisphosphate + Orthophosphate (R03394, EC 3.1.3.56). Catalysed by inositol polyphosphate 5-phosphatase INPP5A: 5PtaseI (113816124).
- 1D-myo-Inositol 1,4-bisphosphate => myo-Inositol 4-phosphate. 1D-myo-Inositol 1,3,4-trisphosphate + H2O <=> D-myo-Inositol 3,4-bisphosphate + Orthophosphate (R03427, EC 3.1.3.57). Catalysed by inositol polyphosphate 1-phosphatase: Ipp (113813437).
- myo-Inositol 4-phosphate => myo-Inositol. myo-Inositol 4-phosphate + H2O <=> myo-Inositol + Orthophosphate (R01186, EC 3.1.3.25). Catalysed by myo-inositol-1(or 4)-monophosphatase: 113809763.
- D-myo-Inositol 1,4,5-trisphosphate => 1D-myo-Inositol 1,3,4,5-tetrakisphosphate. ATP + D-myo-Inositol 1,4,5-trisphosphate <=> ADP + 1D-myo-Inositol 1,3,4,5-tetrakisphosphate (R03433, EC 2.7.1.127). Catalysed by 1D-myo-inositol-triphosphate 3-kinase: IP3K1 (113818941).
- 1D-myo-Inositol 1,3,4,5-tetrakisphosphate => 1D-myo-Inositol 1,3,4-trisphosphate. 1D-myo-Inositol 1,3,4,5-tetrakisphosphate + H2O <=> 1D-myo-Inositol 1,3,4-trisphosphate + Orthophosphate (R03430, EC 3.1.3.56). Catalysed by inositol polyphosphate 5-phosphatase INPP5A: 5PtaseI.
- 1D-myo-Inositol 1,3,4-trisphosphate => D-myo-Inositol 3,4-bisphosphate. 1D-myo-Inositol 1,4-bisphosphate + H2O <=> myo-Inositol 4-phosphate + Orthophosphate (R03393, EC 3.1.3.57). Catalysed by inositol polyphosphate 1-phosphatase: Ipp.
- 1D-myo-Inositol 1,3,4-trisphosphate => 1D-myo-Inositol 1,3,4,6-tetrakisphosphate. ATP + 1D-myo-Inositol 1,3,4-trisphosphate <=> ADP + 1D-myo-Inositol 1,3,4,6-tetrakisphosphate (R03429, EC 2.7.1.159). Catalysed by inositol-1,3,4-trisphosphate 5/6-kinase / inositol-tetrakisphosphate 1-kinase: 113809605.
- 1D-myo-Inositol 1,3,4,6-tetrakisphosphate => 1D-myo-Inositol 1,3,4,5,6-pentakisphosphate. ATP + 1D-myo-Inositol 1,3,4,6-tetrakisphosphate <=> ADP + 1D-myo-Inositol 1,3,4,5,6-pentakisphosphate (R03478, EC 2.7.1.140). Catalysed by inositol-polyphosphate multikinase: Ipk2 (113805447).
- Phytic acid => 1-Diphosinositol pentakisphosphate. ATP + Phytic acid <=> ADP + 1-Diphosinositol pentakisphosphate (R05799, EC 2.7.4.24). Catalysed by inositol-hexakisphosphate/diphosphoinositol-pentakisphosphate 1-kinase: 113807667, 113820313.
- 1-Diphosinositol pentakisphosphate => 1D-myo-Inositol 1,5-bis(diphosphate) 2,3,4,6-tetrakisphosphate. ATP + 1-Diphosinositol pentakisphosphate <=> ADP + 1D-myo-Inositol 1,5-bis(diphosphate) 2,3,4,6-tetrakisphosphate (R10548, EC 2.7.4.21). Catalysed by inositol-hexakisphosphate 5-kinase: Ip6k (113813442).
- Phytic acid => 5-PP-InsP5. ATP + Phytic acid <=> ADP + 5-PP-InsP5 (R09087, EC 2.7.4.21). Catalysed by inositol-hexakisphosphate 5-kinase: Ip6k.
- 5-PP-InsP5 => 1D-myo-Inositol 1,5-bis(diphosphate) 2,3,4,6-tetrakisphosphate. ATP + 5-PP-InsP5 <=> ADP + 1D-myo-Inositol 1,5-bis(diphosphate) 2,3,4,6-tetrakisphosphate (R08964, EC 2.7.4.24). Catalysed by inositol-hexakisphosphate/diphosphoinositol-pentakisphosphate 1-kinase: 113807667, 113820313.
- 1D-myo-Inositol 1,3,4,5-tetrakisphosphate => 1D-myo-Inositol 1,3,4,5,6-pentakisphosphate. ATP + 1D-myo-Inositol 1,3,4,5-tetrakisphosphate <=> ADP + 1D-myo-Inositol 1,3,4,5,6-pentakisphosphate (R10953, EC 2.7.1.151). Catalysed by inositol-polyphosphate multikinase: Ipk2.
- D-myo-Inositol 1,4,5-trisphosphate => 1D-myo-Inositol 1,4,5,6-tetrakisphosphate. ATP + D-myo-Inositol 1,4,5-trisphosphate <=> ADP + 1D-myo-Inositol 1,4,5,6-tetrakisphosphate (R05800, EC 2.7.1.151). Catalysed by inositol-polyphosphate multikinase: Ipk2.
- 1D-myo-Inositol 1,4,5,6-tetrakisphosphate => 1D-myo-Inositol 1,3,4,5,6-pentakisphosphate. ATP + 1D-myo-Inositol 1,4,5,6-tetrakisphosphate <=> ADP + 1D-myo-Inositol 1,3,4,5,6-pentakisphosphate (R05801, EC 2.7.1.151). Catalysed by inositol-polyphosphate multikinase: Ipk2.
- 1-Phosphatidyl-1D-myo-inositol 4-phosphate => 1-Phosphatidyl-1D-myo-inositol 3,4-bisphosphate. ATP + 1-Phosphatidyl-1D-myo-inositol 4-phosphate <=> ADP + 1-Phosphatidyl-1D-myo-inositol 3,4-bisphosphate (R05795, EC 2.7.1.154). Catalysed by phosphatidylinositol-4-phosphate 3-kinase: Pi3K68D (113819838); phosphoinositide-3-kinase regulatory subunit alpha/beta/delta: Pi3K21B (113810630).
- 1-Phosphatidyl-1D-myo-inositol 3-phosphate => 1-Phosphatidyl-D-myo-inositol. 1-Phosphatidyl-1D-myo-inositol 3-phosphate + H2O <=> 1-Phosphatidyl-D-myo-inositol + Orthophosphate (R03363, EC 3.1.3.67). Catalysed by phosphatidylinositol-3,4,5-trisphosphate 3-phosphatase and dual-specificity protein phosphatase PTEN: 113829491.
- 1-Phosphatidyl-D-myo-inositol => 1-Phosphatidyl-1D-myo-inositol 3-phosphate. ATP + 1-Phosphatidyl-D-myo-inositol <=> ADP + 1-Phosphatidyl-1D-myo-inositol 3-phosphate (R03362, EC 2.7.1.137, 2.7.1.154). Catalysed by phosphatidylinositol 3-kinase: Pi3K59F (113808559); phosphatidylinositol-4-phosphate 3-kinase: Pi3K68D; phosphoinositide-3-kinase regulatory subunit alpha/beta/delta: Pi3K21B.
- 1-Phosphatidyl-1D-myo-inositol 3-phosphate => 1-Phosphatidyl-1D-myo-inositol 3,5-bisphosphate. ATP + 1-Phosphatidyl-1D-myo-inositol 3-phosphate <=> ADP + 1-Phosphatidyl-1D-myo-inositol 3,5-bisphosphate (R05802, EC 2.7.1.150). Catalysed by 1-phosphatidylinositol-3-phosphate 5-kinase: fab1 (113818996).
- 1-Phosphatidyl-1D-myo-inositol 3,5-bisphosphate => 1-Phosphatidyl-1D-myo-inositol 5-phosphate. 1-Phosphatidyl-1D-myo-inositol 3,5-bisphosphate + H2O <=> 1-Phosphatidyl-1D-myo-inositol 5-phosphate + Orthophosphate (R10928, EC 3.1.3.95). Catalysed by myotubularin-related protein 1/2: mtm (113807841); myotubularin-related protein 3/4: 113814393; myotubularin-related protein 6/7/8: Mtmr6 (113824467); myotubularin-related protein 14: EDTP (113800000).
- 1-Phosphatidyl-D-myo-inositol 4,5-bisphosphate => Phosphatidylinositol-3,4,5-trisphosphate. ATP + 1-Phosphatidyl-D-myo-inositol 4,5-bisphosphate <=> ADP + Phosphatidylinositol-3,4,5-trisphosphate (R04545, EC 2.7.1.153). Catalysed by phosphatidylinositol-4,5-bisphosphate 3-kinase catalytic subunit alpha/beta/delta: Pi3K92E (113812601), 113818252; phosphoinositide-3-kinase regulatory subunit alpha/beta/delta: Pi3K21B.
- Phosphatidylinositol-3,4,5-trisphosphate => 1-Phosphatidyl-D-myo-inositol 4,5-bisphosphate. Phosphatidylinositol-3,4,5-trisphosphate + H2O <=> 1-Phosphatidyl-D-myo-inositol 4,5-bisphosphate + Orthophosphate (R04513, EC 3.1.3.67). Catalysed by phosphatidylinositol-3,4,5-trisphosphate 3-phosphatase and dual-specificity protein phosphatase PTEN: 113829491.
- 1-Phosphatidyl-D-myo-inositol 4,5-bisphosphate => 1-Phosphatidyl-1D-myo-inositol 5-phosphate. 1-Phosphatidyl-D-myo-inositol 4,5-bisphosphate + H2O <=> 1-Phosphatidyl-1D-myo-inositol 5-phosphate + Orthophosphate (R08981, EC 3.1.3.78). Catalysed by phosphatidylinositol-4,5-bisphosphate 4-phosphatase: 113800971, 113802341.
- 1-Phosphatidyl-1D-myo-inositol 4-phosphate => 1,2-Diacyl-sn-glycerol + 1D-myo-Inositol 1,4-bisphosphate. 1-Phosphatidyl-1D-myo-inositol 4-phosphate + H2O <=> 1D-myo-Inositol 1,4-bisphosphate + 1,2-Diacyl-sn-glycerol (R10952, EC 3.1.4.11). Catalysed by phosphatidylinositol phospholipase C, gamma-1: sl; phosphatidylinositol phospholipase C, delta: 113808841; phosphatidylinositol phospholipase C, beta: norpA, Plc21C; phosphatidylinositol phospholipase C, epsilon: 113816314.
- 1-Phosphatidyl-1D-myo-inositol 4-phosphate => 1-Phosphatidyl-D-myo-inositol. 1-Phosphatidyl-1D-myo-inositol 4-phosphate + H2O <=> 1-Phosphatidyl-D-myo-inositol + Orthophosphate (R11680, EC 3.1.3.-). Catalysed by phosphatidylinositol 4-phosphatase: Sac1 (113824669); phosphatidylinositol 4-phosphatase: sp3 (113806990).
- 1-Phosphatidyl-D-myo-inositol => 1-Phosphatidyl-1D-myo-inositol 5-phosphate. ATP + 1-Phosphatidyl-D-myo-inositol <=> ADP + 1-Phosphatidyl-1D-myo-inositol 5-phosphate (R10951, EC 2.7.1.150). Catalysed by 1-phosphatidylinositol-3-phosphate 5-kinase: fab1.

Other genes on the map:
- 113805853: Golgi-resident adenosine 3',5'-bisphosphate 3'-phosphatase isoform X2 [K15759; EC 3.1.3.7]
- Itpr (113805298): inositol 1,4,5-trisphosphate receptor [K04958]
- 113812176: protein kinase C, brain isozyme [K02677; EC 2.7.11.13]
- 113813049: uncharacterized protein isoform X1 [K02183]
- 113815685: calmodulin-like protein 4 [K02183]
- 113828829: calmodulin isoform X1 [K02183]

The pathway described above: Phosphatidylinositol signaling system - Penaeus vannamei (Pacific white shrimp)
KEGG pathway pvm04070
Class: Environmental Information Processing > Signal transduction
